A KEGG organism pathway
Organism: Nitrospira defluvii (Prokaryotes > Bacteria > Nitrospirota > Nitrospira)
Projected from a reference pathway through KEGG orthologs, so not all of it need apply to this organism.

## Interactions and regulation (reference wiring, genes placed by orthology)
* ttgA group (ttgA, NIDE0727 [acrA], NIDE1686 [acrA], NIDE2164 [acrA], NIDE3494 [acrA], NIDE3917 [acrA]) binds acrB group (acrB, acrB2, ttgB, NIDE2163 [acrB], NIDE3493 [acrB], NIDE3916 [acrB]).
* The complex of ttgA group + acrB group binds NIDE1685 [tolC] group (NIDE1685 [tolC], NIDE2718 [tolC], NIDE3198 [tolC], NIDE3915 [tolC]).
* lpxA activates KDO2-lipid A.

## Genes
* NIDE2972: putative N-acetylmuramoyl-L-alanine amidase AmiB precursor [K01448; EC 3.5.1.28]
* degP (NIDE0303): Serine protease Do [K04771; EC 3.4.21.107]
* degP2 (NIDE0681): Serine protease Do [K04771; EC 3.4.21.107]
* NIDE1429: putative Serine protease [K04771; EC 3.4.21.107]
* degP3 (NIDE2561): Serine protease do precursor [K04771; EC 3.4.21.107]
* degQ (NIDE2979): Protease DegQ [K04771; EC 3.4.21.107]
* degP (NIDE3344): Protease Do [K04771; EC 3.4.21.107]
* NIDE0677: putative Disulfide oxidoreductase dsbA [K03673; EC 1.8.4.15]
* NIDE0727: putative Acriflavine resistance protein acrA [K03585]
* NIDE1686: putative Membrane-fusion protein of multidrug efflux transporter [K03585]
* NIDE2164: putative Multidrug efflux transporter, membrane fusion protein [K03585]
* ttgA (NIDE3475): RND efflux system, membrane fusion protein [K03585]
* NIDE3494: putative RND efflux system, membrane fusion protein [K03585]
* NIDE3917: RND-type efflux transporter, membrane-fusion protein [K03585]
* acrB (NIDE0726): Acriflavin resistance protein acrB [K18138]
* acrB2 (NIDE1687): RND-type permease AcrB [K18138]
* NIDE2163: putative Multidrug efflux transporter [K18138]
* ttgB (NIDE3474): RND efflux system, multidrug resistance protein [K18138]
* NIDE3493: putative RND efflux system, multidrug resistance protein [K18138]
* NIDE3916: RND-type efflux transporter, transmembrane pump [K18138]
* NIDE1685: putative Outer membrane protein TolC precursor [K12340]
* NIDE2718: putative Outer membrane efflux protein precursor [K12340]
* NIDE3198: putative Outer membrane efflux protein [K12340]
* NIDE3915: putative Outer membrane efflux protein [K12340]
* lpxA (NIDE3040): Acyl-[acyl-carrier-protein]--UDP-N-acetylglucosamine O-acyltransferase [K00677; EC 2.3.1.129]

This pathway is Cationic antimicrobial peptide (CAMP) resistance - Nitrospira defluvii.
KEGG pathway nde01503
Class: Human Diseases > Drug resistance: antimicrobial
